MapMan bin: Chromatin organisation > histone chaperone activities > histone chaperone (NAP)
Species: Lolium perenne
Database: MapMan bin assignment (PLAZA 5.0)
Identifier: 12.2.6
Parent bin: Chromatin organisation > histone chaperone activities

Genes assigned to this bin (4):
V3.Lp_chr1_0G15572, V3.Lp_chr4_0G332, V3.Lp_chr4_0G338, V3.Lp_chr7_0.1G926
